One subsystem of Gut microbiome atlas model msp_1329, a genome-scale metabolic model of Veillonella tobetsuensis (metagenomic species pangenome msp_1329): 5 reactions.
The model file names no subsystems; reactions are grouped by the subsystem or pathway that their identifiers have in BiGG, VMH, KEGG or MetaCyc, so a group may be only a fragment of its pathway.

1. Indole-3-acetaldehyde:NAD+ oxidoreductase, EC 1.2.1.3
   H2O + NAD + Indoleacetaldehyde → NADH + 2 H+ + Indoleacetate  (cytosol)

2. 3-Indoleacetonitrile aminohydrolase, EC 3.5.5.1
   2 H2O + 3-Indoleacetonitrile ⇌ NH3 + Indoleacetate  (cytosol)

3. Indole-3-acetamide amidohydrolase, EC 3.5.1.4
   H2O + Indole-3-acetamide → NH3 + Indoleacetate  (cytosol)

4. 5-Hydroxyindoleacetaldehyde:NAD+ oxidoreductase, EC 1.2.1.3
   H2O + NAD + 5-Hydroxyindoleacetaldehyde → NADH + 2 H+ + 5-Hydroxyindoleacetate  (cytosol)

5. 5-hydroxyindoleacetaldehyde:oxygen oxidoreductase, EC 1.2.3.1
   H2O + O2 + 5-Hydroxyindoleacetaldehyde → H2O2 + H+ + 5-Hydroxyindoleacetate  (cytosol)

Subsystem: Tryptophan metabolism